Organism: Streptomyces calidiresistens. Proteins placed by automatic annotation (unreviewed entries).

Sub-pathway: L-ectoine from L-aspartate 4-semialdehyde
Step 1 of 3: diaminobutyrate--2-oxoglutarate transaminase (EC 2.6.1.76). Genes: ectB (FOE67_13610, A0A7W3T414)
  L-2,4-diaminobutanoate + 2-oxoglutarate = L-aspartate 4-semialdehyde + L-glutamate [RHEA:11160]
Step 2 of 3: diaminobutyrate acetyltransferase (EC 2.3.1.178). Genes: ectA (FOE67_13615, A0A7W3T420)
  L-2,4-diaminobutanoate + acetyl-CoA = (2S)-4-acetamido-2-aminobutanoate + CoA + H(+) [RHEA:16901]
Step 3 of 3: ectoine synthase (EC 4.2.1.108). Genes: ectC (FOE67_13605, A0A7W3T492)
  (2S)-4-acetamido-2-aminobutanoate = L-ectoine + H2O [RHEA:17281]

Pathway: ectoine biosynthesis (amine and polyamine biosynthesis) in Streptomyces calidiresistens.
